Organism: Klebsormidium nitens. Proteins placed by automatic annotation (unreviewed entries).

Sub-pathway: malonyl-CoA from acetyl-CoA
Step 1 of 1: biotin carboxylase (EC 6.3.4.14). Genes: KFL_009870020 (A0A1Y1IN58)
  N(6)-biotinyl-L-lysyl-[protein] + hydrogencarbonate + ATP = N(6)-carboxybiotinyl-L-lysyl-[protein] + ADP + phosphate + H(+) [RHEA:13501]
Step 1 of 1: biotin carboxylase (EC 6.3.4.14); acetyl-CoA carboxylase (EC 6.4.1.2). Genes: KFL_000340420 (A0A1Y1HLY4)
  N(6)-biotinyl-L-lysyl-[protein] + hydrogencarbonate + ATP = N(6)-carboxybiotinyl-L-lysyl-[protein] + ADP + phosphate + H(+) [RHEA:13501]
  hydrogencarbonate + acetyl-CoA + ATP = malonyl-CoA + ADP + phosphate + H(+) [RHEA:11308]
Step 1 of 1: acetyl-CoA carboxytransferase (EC 2.1.3.15). Genes: KFL_000330290 (A0A1Y1HP77)
  N(6)-carboxybiotinyl-L-lysyl-[protein] + acetyl-CoA = N(6)-biotinyl-L-lysyl-[protein] + malonyl-CoA [RHEA:54728]

Pathway: malonyl-CoA biosynthesis (lipid metabolism) in Klebsormidium nitens.
